Organism: Homo sapiens
Category: Drug Action

Description
Isosorbide mononitrate is an organic nitrate and an antianginal drug used to treat Angina Pectoris through vasodilation. It is an active metabolite of isosorbide dinitrate. As a organic nitrate, it is a prodrug for nitric oxide, which is a gas that is a potent vasodilator. Isosorbide works on arteries and veins, but predominately acts on veins to reduce cardiac preload. It has a longer duration of action compared to nitroglycerin. Isosorbide mononitrate enters the smooth muscle cell or myocyte through an unknown transporter. It is then metabolized in the cytosol into nitric oxide by P450 enzymes, xanthine oxidoreductase (XO), glutathione-S-transferase (GST), or cytosolic aldehyde dehydrogenase isoforms. Nitric oxide activates Guanylate cyclase which catalyzes GTP into cGMP. cGMP activates cGMP-dependent protein kinase. Activated protein kinase has many interactions within the myocyte. Protein kinase activates potassium channels which causes potassium to leave the myocyte. This causes hyperpolarization in the cell. This prevents the voltage-gated calcium channels from opening and allowing calcium into the cell. This is also prevented by protein kinase inhibiting the voltage-gated calcium channels. This along with the activation of calcium pumps out of the cell and into the sarcoplasmic reticulum causes the cytosolic concentration of calcium to be very low. Low concentrations of calcium cannot bind to calmodulin which means calmodulin cannot activate myosin light chain kinase. With myosin light chain kinase unable to activate, myosin light chain cannot be phosphorylated which means that it is dephosphorylated by myosin light chain phosphatase. The accumulation of myosin light chain causes myosin to unbind from actin and the muscle to relax. The relaxation of smooth muscles around blood vessels causes vasodilation. This leads to the effects of decreased cardiac oxygen consumption, redistribution coronary flow toward ischemic areas via collaterals, and the relief of coronary spasms.

Proteins
Guanylate cyclase soluble subunit beta-2 (GUCY1B2, O75343); Guanylate cyclase soluble subunit beta-1 (GUCY1B1, Q02153); Voltage-dependent L-type calcium channel subunit beta-1 (CACNB1, Q02641); Guanylate cyclase soluble subunit alpha-2 (GUCY1A2, P33402); Guanylate cyclase soluble subunit alpha-3 (GUCY1A1, Q02108); cGMP-dependent protein kinase 1 (PRKG1, Q13976); cGMP-dependent protein kinase 2 (PRKG2, Q13237); Voltage-dependent L-type calcium channel subunit alpha-1C (CACNA1C, Q13936); Voltage-dependent calcium channel subunit alpha-2/delta-2 (CACNA2D2, Q9NY47); Sarcoplasmic/endoplasmic reticulum calcium ATPase 1 (ATP2A1, O14983); Myosin light chain kinase, smooth muscle (MYLK, Q15746); Myosin light chain 3 (MYL3, P08590); Calmodulin-1 (CALM1, P0DP23); Glutathione S-transferase Mu 1 (GSTM1, P09488); Potassium voltage-gated channel subfamily D member 2 (KCND2, Q9NZV8); Kv channel-interacting protein 2 (KCNIP2, Q9NS61); Alcohol dehydrogenase class-3 (ADH5, P11766); Calmodulin; Kinase; Cytochrome P450; Glutathione S-transferase

Genes in the diagram
CDR20291_0805, PPP1CB

Compounds and other labels in the diagram
Activation; Calcium; Cyclic GMP; Guanosine triphosphate; Isosorbide Mononitrate; Magnesium; Manganese; Nitric oxide; Potassium; Protein; Pyrophosphate; Xanthine

Reactions among these elements
1. Guanosine triphosphate => Cyclic GMP; catalyst: Soluble guanylyl cyclase (GUCY1A2, GUCY1A1, GUCY1B2, GUCY1B1)

References
PMID 29126136, PMID 1683630, PMID 7673142, PMID 16554811, PMID 1352257, PMID 9742212, PMID 14702039, PMID 9889008, PMID 1077

Pathway: Isosorbide Mononitrate Action Pathway (SMP0125275, PW126819)